Prephenate biosynthesis in Campylobacter curvus 525.92

Class: Metabolic intermediate biosynthesis. Proteins placed by automatic annotation (unreviewed entries).

Sub-pathway: prephenate from chorismate
Step 1 of 1: chorismate mutase (EC 5.4.99.5); prephenate dehydratase (EC 4.2.1.51). Genes: pheA (CCV52592_1666, A7H085)
  chorismate = prephenate [RHEA:13897]
  prephenate + H(+) = 3-phenylpyruvate + CO2 + H2O [RHEA:21648]
